A KEGG organism pathway
Organism: Sporothrix schenckii (Eukaryotes > Fungi > Ascomycetes > Sordariomycetes)
The steps and any description are KEGG's general ones. This genome's genes are matched to them by orthology.

Reaction sequence 1:
1. L-Glutamate => 4-Aminobutanoate. L-Glutamate <=> 4-Aminobutanoate + CO2 (R00261, EC 4.1.1.15). Catalysed by glutamate decarboxylase: SPSK_01637, SPSK_04159.
2. 4-Aminobutanoate <=> Succinate semialdehyde. 4-Aminobutanoate + 2-Oxoglutarate <=> Succinate semialdehyde + L-Glutamate (R01648, EC 2.6.1.19). Catalysed by 4-aminobutyrate aminotransferase / (S)-3-amino-2-methylpropionate transaminase: SPSK_05199.
3. Succinate semialdehyde => Succinate. Succinate semialdehyde + NAD+ + H2O <=> Succinate + NADH + H+ (R00713, EC 1.2.1.16). Catalysed by succinate-semialdehyde dehydrogenase / glutarate-semialdehyde dehydrogenase: SPSK_09102, SPSK_00265. Alternatively: Succinate semialdehyde + NADP+ + H2O <=> Succinate + NADPH + H+ (R00714, EC 1.2.1.16, 1.2.1.79). Catalysed by succinate-semialdehyde dehydrogenase / glutarate-semialdehyde dehydrogenase: SPSK_09102, SPSK_00265.

Further reactions:
L-Glutamate <=> Ammonia + 2-Oxoglutarate. L-Glutamate + NAD+ + H2O <=> 2-Oxoglutarate + Ammonia + NADH + H+ (R00243, EC 1.4.1.2). Catalysed by glutamate dehydrogenase: SPSK_05871.
L-Glutamine + 2-Oxoglutarate => L-Glutamate. 2 L-Glutamate + NAD+ <=> L-Glutamine + 2-Oxoglutarate + NADH + H+ (R00093, EC 1.4.1.14). Catalysed by glutamate synthase (NADH): SPSK_08269.
L-Glutamate <=> Ammonia + 2-Oxoglutarate. L-Glutamate + NADP+ + H2O <=> 2-Oxoglutarate + Ammonia + NADPH + H+ (R00248, EC 1.4.1.4). Catalysed by glutamate dehydrogenase (NADP+): SPSK_06166.
L-Glutamate => L-Glutamine. ATP + L-Glutamate + Ammonia <=> ADP + Orthophosphate + L-Glutamine (R00253, EC 6.3.1.2). Catalysed by glutamine synthetase: SPSK_02440, SPSK_03217.
L-Glutamine => Ammonia + L-Glutamate. L-Glutamine + H2O <=> L-Glutamate + Ammonia (R00256, EC 6.3.5.5). Catalysed by carbamoyl-phosphate synthase large subunit: SPSK_05845; carbamoyl-phosphate synthase small subunit: SPSK_01077; carbamoyl-phosphate synthase / aspartate carbamoyltransferase: SPSK_00652.
L-Glutamine => Carbamoyl phosphate. 2 ATP + L-Glutamine + HCO3- + H2O <=> 2 ADP + Orthophosphate + L-Glutamate + Carbamoyl phosphate (R00575, EC 6.3.5.5). Catalysed by carbamoyl-phosphate synthase large subunit: SPSK_05845; carbamoyl-phosphate synthase small subunit: SPSK_01077; carbamoyl-phosphate synthase / aspartate carbamoyltransferase: SPSK_00652.
2-Oxoglutaramate => 2-Oxoglutarate. 2-Oxoglutaramate + H2O <=> 2-Oxoglutarate + Ammonia (R00269, EC 3.5.1.3). Catalysed by omega-amidase: SPSK_06399.
L-Glutamine => D-Glucosamine 6-phosphate. L-Glutamine + D-Fructose 6-phosphate <=> L-Glutamate + D-Glucosamine 6-phosphate (R00768, EC 2.6.1.16). Catalysed by glutamine---fructose-6-phosphate transaminase (isomerizing): SPSK_07098.
L-Glutamine => 5-Phosphoribosylamine. 5-Phosphoribosylamine + Diphosphate + L-Glutamate <=> L-Glutamine + 5-Phospho-alpha-D-ribose 1-diphosphate + H2O (R01072, EC 2.4.2.14). Catalysed by amidophosphoribosyltransferase: SPSK_08721.
(S)-1-Pyrroline-5-carboxylate <=> L-Glutamate. (S)-1-Pyrroline-5-carboxylate + NAD+ + 2 H2O <=> L-Glutamate + NADH + H+ (R00707, EC 1.2.1.88). Catalysed by 1-pyrroline-5-carboxylate dehydrogenase: SPSK_06084.
(S)-1-Pyrroline-5-carboxylate <=> L-Glutamate. (S)-1-Pyrroline-5-carboxylate + NADP+ + 2 H2O <=> L-Glutamate + NADPH + H+ (R00708, EC 1.2.1.88). Catalysed by 1-pyrroline-5-carboxylate dehydrogenase: SPSK_06084.
L-Alanine <=> Pyruvate. L-Alanine + 2-Oxoglutarate <=> Pyruvate + L-Glutamate (R00258, EC 2.6.1.2). Catalysed by alanine transaminase: SPSK_05261.
L-Alanine => Pyruvate. L-Alanine + Glyoxylate <=> Pyruvate + Glycine (R00369, EC 2.6.1.44). Catalysed by alanine-glyoxylate transaminase / serine-glyoxylate transaminase / serine-pyruvate transaminase: SPSK_01601.
2-Oxosuccinamate => Oxaloacetate. 2-Oxosuccinamate + H2O <=> Oxaloacetate + Ammonia (R00348, EC 3.5.1.3). Catalysed by omega-amidase: SPSK_06399.
L-Aspartate <=> Oxaloacetate. L-Aspartate + 2-Oxoglutarate <=> Oxaloacetate + L-Glutamate (R00355, EC 2.6.1.1). Catalysed by aspartate aminotransferase, cytoplasmic: SPSK_07549, SPSK_07650; aspartate aminotransferase, mitochondrial: SPSK_03239.
L-Asparagine => L-Aspartate. L-Asparagine + H2O <=> L-Aspartate + Ammonia (R00485, EC 3.5.1.1). Catalysed by L-asparaginase: SPSK_09185.
L-Aspartate <=> L-Asparagine. ATP + L-Aspartate + L-Glutamine + H2O <=> AMP + Diphosphate + L-Asparagine + L-Glutamate (R00578, EC 6.3.5.4). Catalysed by asparagine synthase (glutamine-hydrolysing): SPSK_08617.
L-Aspartate => N6-(1,2-Dicarboxyethyl)-AMP. GTP + IMP + L-Aspartate <=> GDP + Orthophosphate + N6-(1,2-Dicarboxyethyl)-AMP (R01135, EC 6.3.4.4). Catalysed by adenylosuccinate synthase: SPSK_08779.
N6-(1,2-Dicarboxyethyl)-AMP => Fumarate. N6-(1,2-Dicarboxyethyl)-AMP <=> Fumarate + AMP (R01083, EC 4.3.2.2). Catalysed by adenylosuccinate lyase: SPSK_07243.
L-Aspartate => N-Carbamoyl-L-aspartate. Carbamoyl phosphate + L-Aspartate <=> Orthophosphate + N-Carbamoyl-L-aspartate (R01397, EC 2.1.3.2). Catalysed by carbamoyl-phosphate synthase / aspartate carbamoyltransferase: SPSK_00652.
L-Aspartate => N-(L-Arginino)succinate. ATP + L-Citrulline + L-Aspartate <=> AMP + Diphosphate + N-(L-Arginino)succinate (R01954, EC 6.3.4.5). Catalysed by argininosuccinate synthase: SPSK_09286.
N-(L-Arginino)succinate => Fumarate. N-(L-Arginino)succinate <=> Fumarate + L-Arginine (R01086, EC 4.3.2.1). Catalysed by argininosuccinate lyase: SPSK_03362.

This pathway is Alanine, aspartate and glutamate metabolism - Sporothrix schenckii.
KEGG pathway ssck00250
Class: Metabolism > Amino acid metabolism

Modules complete in this genome:
GABA (gamma-Aminobutyrate) shunt (M00027)
